IMP biosynthesis via salvage pathway in Tulasnella calospora MUT 4182

Class: Purine metabolism. Proteins placed by automatic annotation (unreviewed entries).

Other members. Genes: M407DRAFT_31187 (A0A0C3KCI3)
